glycerophosphodiester degradation

Organism: Saccharum spontaneum
Source: WildsugarcaneCyc enzyme list, placed on PMN pathways by enzyme name (computationally predicted pathway/genome database)

Identifier: PWY-6952
Pathway class: Glycerol Degradation
Linked pathways: glycerone phosphate -> glycolysis I (from glucose 6-phosphate)
Evidence in the reference record: experimental

Summary (from the reference record of this pathway):
Escherichia coli K12 possesses two systems the salvage of glycerophosphoryl diesters, the Glp system and the Ugp system.

In the Glp system, the glpQ gene encodes a periplasmic glycerophosphoryl diester phosphodiesterase (periplasmic GDP) which hydrolyzes deacylated phospholipids to an alcohol and sn-glycerol 3-phosphate. The latter is then transported into the cell by the GlpT transporter. Periplasmic GDP is specific for the glycerophospho- moiety of the substrate, while the alcohol can be any one of several alcohols. This provides the cell with the capability of channeling a wide variety of glycerophosphodiesters into the glpQT-encoded dissimilatory system.

In the Ugp system the diesters are hydrolyzed during transport at the cytoplasmic side of the inner membrane to sn-glycerol 3-phosphate and an alcohol by a cytoplasmic GDP, an enzyme encoded by the ugpQ gene. The Ugp system is induced when the cells are starved for inorganic phospate, which is generates phosphate by the system [PMID 1851953].

In Escherichia coli sn-glycerol 3-phosphate can be further metabolized to glycerone phosphate by either of two membrane-bound enzymes, depending on the growth conditions. The presumed role of this process is the salvage of glycerol and glycerol phosphates generated by the breakdown of phospholipids and triacylglycerol. Under aerobic conditions, a homodimeric aerobic glycerol-3-P dehydrogenase (encoded by the glpD gene) is produced, which can accept either oxygen or nitrate as the electron acceptor [PMID 340460]. Under anaerobic conditions, a different glycerol-3-P dehydrogenase is preferentially expressed. This tri-heteromeric protein complex, which is encoded by the glpACB operon, channels the electrons from sn-glycerol 3-phosphate to either fumarate or nitrate [PMID 3286606].

Reactions in order:
1. an sn-glycerol 3-phosphate + H2O => an alcohol + sn-glycerol 3-phosphate + H+ (EC 3.1.4.46; GLYCPDIESTER-RXN)
   enzyme: glycerophosphoryl diester phosphodiesterase, encoded by SSPON.04G0009330-3C, SSPON.04G0011490-2C, SSPON.04G0016440-3C, SSPON.03G0005820-1A, SSPON.01G0045160-2C, SSPON.04G0009330-4D, SSPON.03G0008590-1A, SSPON.04G0011490-3D, SSPON.04G0016440-4D, SSPON.03G0019880-1P, SSPON.03G0020050-1A, SSPON.03G0020130-1A, SSPON.01G0045110-2D, SSPON.01G0045160-3D, SSPON.05G0009290-1A, SSPON.05G0012590-1A, SSPON.02G0003390-1A, SSPON.02G0003820-1A, SSPON.03G0005820-2B, SSPON.05G0013870-1A, SSPON.05G0016120-1A, SSPON.05G0016530-1A, SSPON.01G0009400-2B, SSPON.03G0008590-2B, SSPON.03G0031720-1B, SSPON.01G0022980-2B, SSPON.05G0009290-1P, SSPON.05G0009290-2C, SSPON.05G0009290-2P, SSPON.02G0026420-1A, SSPON.01G0045110-1B, SSPON.01G0045160-1B, SSPON.05G0012590-1P, SSPON.05G0012590-2C, SSPON.01G0045110-1P, SSPON.05G0033400-1C, SSPON.05G0033410-1C, SSPON.05G0034830-1C, SSPON.02G0003820-2B, SSPON.05G0009290-3D, SSPON.05G0034830-2D, SSPON.05G0039210-1D, SSPON.05G0039220-1D, SSPON.06G0001140-1A, SSPON.06G0001470-1A, SSPON.06G0001470-1T, SSPON.02G0026250-2B, SSPON.07G0033390-2D, SSPON.03G0019980-3C, SSPON.06G0001470-2B, SSPON.06G0020020-1B, SSPON.06G0020040-1B, SSPON.02G0003390-2C, SSPON.06G0013360-2B, SSPON.03G0005820-1P, SSPON.03G0005820-3D, SSPON.03G0008590-3D, SSPON.08G0019910-1B, SSPON.06G0001470-3C, SSPON.06G0001140-2C, SSPON.06G0020040-2C, SSPON.03G0020070-2D, SSPON.03G0020140-2D, SSPON.03G0020160-2D, SSPON.03G0020170-1P, SSPON.03G0020170-4D, SSPON.06G0001470-4D, SSPON.06G0020020-2D, SSPON.08G0027910-1D, SSPON.08G0019910-2D, SSPON.04G0009330-1A, SSPON.04G0009330-1P, SSPON.04G0011490-1A, SSPON.04G0016440-1A, SSPON.04G0016550-1A, SSPON.04G0009330-2B, SSPON.04G0016440-2B, SSPON.04G0016550-2B
2. an electron-transfer quinone + sn-glycerol 3-phosphate [in] => an electron-transfer quinol + glycerone phosphate [in] (EC 1.1.5.3; RXN-15745; location: inner membrane (sensu Gram-negative Bacteria))
   no enzyme is linked to this step in the database

Genes (78): SSPON.04G0009330-3C, SSPON.04G0011490-2C, SSPON.04G0016440-3C, SSPON.03G0005820-1A, SSPON.01G0045160-2C, SSPON.04G0009330-4D, SSPON.03G0008590-1A, SSPON.04G0011490-3D, SSPON.04G0016440-4D, SSPON.03G0019880-1P, SSPON.03G0020050-1A, SSPON.03G0020130-1A, SSPON.01G0045110-2D, SSPON.01G0045160-3D, SSPON.05G0009290-1A, SSPON.05G0012590-1A, SSPON.02G0003390-1A, SSPON.02G0003820-1A, SSPON.03G0005820-2B, SSPON.05G0013870-1A, SSPON.05G0016120-1A, SSPON.05G0016530-1A, SSPON.01G0009400-2B, SSPON.03G0008590-2B, SSPON.03G0031720-1B, SSPON.01G0022980-2B, SSPON.05G0009290-1P, SSPON.05G0009290-2C, SSPON.05G0009290-2P, SSPON.02G0026420-1A, SSPON.01G0045110-1B, SSPON.01G0045160-1B, SSPON.05G0012590-1P, SSPON.05G0012590-2C, SSPON.01G0045110-1P, SSPON.05G0033400-1C, SSPON.05G0033410-1C, SSPON.05G0034830-1C, SSPON.02G0003820-2B, SSPON.05G0009290-3D, SSPON.05G0034830-2D, SSPON.05G0039210-1D, SSPON.05G0039220-1D, SSPON.06G0001140-1A, SSPON.06G0001470-1A, SSPON.06G0001470-1T, SSPON.02G0026250-2B, SSPON.07G0033390-2D, SSPON.03G0019980-3C, SSPON.06G0001470-2B, SSPON.06G0020020-1B, SSPON.06G0020040-1B, SSPON.02G0003390-2C, SSPON.06G0013360-2B, SSPON.03G0005820-1P, SSPON.03G0005820-3D, SSPON.03G0008590-3D, SSPON.08G0019910-1B, SSPON.06G0001470-3C, SSPON.06G0001140-2C, SSPON.06G0020040-2C, SSPON.03G0020070-2D, SSPON.03G0020140-2D, SSPON.03G0020160-2D, SSPON.03G0020170-1P, SSPON.03G0020170-4D, SSPON.06G0001470-4D, SSPON.06G0020020-2D, SSPON.08G0027910-1D, SSPON.08G0019910-2D, SSPON.04G0009330-1A, SSPON.04G0009330-1P, SSPON.04G0011490-1A, SSPON.04G0016440-1A, SSPON.04G0016550-1A, SSPON.04G0009330-2B, SSPON.04G0016440-2B, SSPON.04G0016550-2B
